Psychrobacter_glaciei_S2_bc02__testmultiplegenomes_RAST_fbamodel_SEED_model (TheMEMOLab/SalmonMicrobialGenomeAtlas_SMGA): Terpenoid backbone biosynthesis
Organism: Psychrobacter glaciei
10 reactions and 6 genes.
The model file names no subsystems; reactions are grouped by the subsystem or pathway that their identifiers have in BiGG, VMH, KEGG or MetaCyc, so a group may be only a fragment of its pathway.

1. 1-Deoxy-D-xylulose-5-phosphate isomeroreductase, EC 1.1.1.267
   NADP + 2-C-methyl-D-erythritol4-phosphate <=> NADPH + H+ + 1-deoxy-D-xylulose5-phosphate  (cytosol_0)
   Genes: Psychrobacter_glaciei_S2_bc02__testmultiplegenomes.RAST.CDS.1118

2. 1-hydroxy-2-methyl-2-(E)-butenyl 4-diphosphate reductase (dmpp), EC 1.17.1.2
   NADH + H+ + 1-Hydroxy-2-methyl-2-butenyl 4-diphosphate => H2O + NAD + DMAPP  (cytosol_0)
   Genes: Psychrobacter_glaciei_S2_bc02__testmultiplegenomes.RAST.CDS.1369

3. Dimethylallyl-diphosphate:isopentenyl-diphosphate, EC 2.5.1.1
   DMAPP + Isopentenyldiphosphate => Geranyldiphosphate + H+ + PPi  (cytosol_0)
   Genes: unknown gene

4. Geranyl-diphosphate:isopentenyl-diphosphate geranyltrans-transferase, EC 2.5.1.10
   Isopentenyldiphosphate + Geranyldiphosphate => PPi + H+ + Farnesyldiphosphate  (cytosol_0)
   Genes: Psychrobacter_glaciei_S2_bc02__testmultiplegenomes.RAST.CDS.1638

5. (2E,6E)-farnesyl-diphosphate:isopentenyl-diphosphate farnesyltranstransferase (adding 4 isopentenyl units), EC 2.5.1.30
   Farnesyldiphosphate + 4 Isopentenyldiphosphate => all-trans-Heptaprenyl diphosphate + 4 H+ + 4 PPi  (cytosol_0)
   Genes: unknown gene

6. CTP: 2-C-Methyl-D-erythritol 4-phosphate cytidylyltransferase, EC 2.7.7.60
   CTP + 2-C-methyl-D-erythritol4-phosphate => PPi + 4--cytidine5-diphospho-2-C-methyl-D-erythritol  (cytosol_0)
   Genes: Psychrobacter_glaciei_S2_bc02__testmultiplegenomes.RAST.CDS.1202

7. ATP 4 Cytidine 5 diphospho 2 C methyl D erythritol 2 phosphotransferase, EC 2.7.1.148
   ATP + 4--cytidine5-diphospho-2-C-methyl-D-erythritol => ADP + H+ + 2-phospho-4--cytidine5-diphospho-2-C-methyl-D-erythritol  (cytosol_0)
   Genes: Psychrobacter_glaciei_S2_bc02__testmultiplegenomes.RAST.CDS.2249

8. 2 Phospho 4 cytidine 5 diphospho 2 C methyl D erythritol CMP lyase cyclizing, EC 4.6.1.12
   2-phospho-4--cytidine5-diphospho-2-C-methyl-D-erythritol <=> CMP + 2-C-methyl-D-erythritol2-4-cyclodiphosphate  (cytosol_0)
   Genes: Psychrobacter_glaciei_S2_bc02__testmultiplegenomes.RAST.CDS.95

9. isopentenyl-diphosphate:NAD(P)+ oxidoreductase, EC 1.17.1.2
   NADPH + H+ + 1-Hydroxy-2-methyl-2-butenyl 4-diphosphate => H2O + NADP + Isopentenyldiphosphate  (cytosol_0)
   Genes: Psychrobacter_glaciei_S2_bc02__testmultiplegenomes.RAST.CDS.1369

10. 2E 6E farnesyl diphosphate isopentenyl diphosphate cistransferase adding 8 isopentenyl units, EC 2.5.1.31
   trans,trans,cis-Geranylgeranyl diphosphate + 7 Isopentenyldiphosphate => 7 H+ + 7 PPi + Bactoprenyl diphosphate  (cytosol_0)
   Genes: unknown gene